Clade-specific metabolism > Brassicaceae > glucosinolate biosynthesis > secondary modifications
Zostera marina, MapMan bin assignment (PLAZA 5.0)

Identifier: 30.1.1.10
Parent bin: Clade-specific metabolism > Brassicaceae > glucosinolate biosynthesis
Child terms with annotated genes: Clade-specific metabolism > Brassicaceae > glucosinolate biosynthesis > secondary modifications > benzoyl-CoA ligase (BZO1) (1)

Clade-specific metabolism > Brassicaceae > glucosinolate biosynthesis > secondary modifications > benzoyl-CoA ligase (BZO1) (1):
- Zosma01g24780
